Lelliottia_amnigena_S31_bc31_testmultiplegenomes (TheMEMOLab/SalmonMicrobialGenomeAtlas_SMGA): Valine, leucine and isoleucine degradation
Organism: Lelliottia amnigena
7 reactions and 15 genes.
The model file names no subsystems; reactions are grouped by the subsystem or pathway that their identifiers have in BiGG, VMH, KEGG or MetaCyc, so a group may be only a fragment of its pathway.

reaction | equation | compartment | EC | gene rule | PMID
R_rxn00676: acetyl CoA propanoyl CoA 2 C acetyltransferase | Acetyl-CoA + Propanoyl-CoA ⇌ CoA + 2-Methyl-3-acetoacetyl-CoA | cytosol | 2.3.1.16, 2.3.1.9 | Lelliottia_amnigena_S31_bc31__testmultiplegenomes.RAST.CDS.6908 or Lelliottia_amnigena_S31_bc31__testmultiplegenomes.RAST.CDS.2548 or Lelliottia_amnigena_S31_bc31__testmultiplegenomes.RAST.CDS.6907 | -
R_rxn02933: 2S 3S 3 hydroxy 2 methylbutanoyl CoA NAD plus oxidoreductase | NAD+ + (S)-3-Hydroxy-2-methylbutyryl-CoA ⇌ H+ + NADH + 2-Methyl-3-acetoacetyl-CoA | cytosol | 1.1.1.178, 1.1.1.35 | Lelliottia_amnigena_S31_bc31__testmultiplegenomes.RAST.CDS.2550 or Lelliottia_amnigena_S31_bc31__testmultiplegenomes.RAST.CDS.2549 or Lelliottia_amnigena_S31_bc31__testmultiplegenomes.RAST.CDS.6912 or Lelliottia_amnigena_S31_bc31__testmultiplegenomes.RAST.CDS.6909 or Lelliottia_amnigena_S31_bc31__testmultiplegenomes.RAST.CDS.2551 or Lelliottia_amnigena_S31_bc31__testmultiplegenomes.RAST.CDS.6910 or Lelliottia_amnigena_S31_bc31__testmultiplegenomes.RAST.CDS.6913 | -
R_rxn00806: L Leucine 2 oxoglutarate aminotransferase | 2-Oxoglutarate + L-Leucine ⇌ L-Glutamate + 4-Methyl-2-oxopentanoate | cytosol | 2.6.1.42, 2.6.1.6, 2.6.1.67 | Lelliottia_amnigena_S31_bc31__testmultiplegenomes.RAST.CDS.4462 or Lelliottia_amnigena_S31_bc31__testmultiplegenomes.RAST.CDS.2446 or Lelliottia_amnigena_S31_bc31__testmultiplegenomes.RAST.CDS.4463 or Lelliottia_amnigena_S31_bc31__testmultiplegenomes.RAST.CDS.2445 or Lelliottia_amnigena_S31_bc31__testmultiplegenomes.RAST.CDS.2444 | -
R_rxn00903: L Valine 2 oxoglutarate aminotransferase | 2-Oxoglutarate + L-Valine ⇌ L-Glutamate + 3-Methyl-2-oxobutanoate | cytosol | 2.6.1.42, 2.6.1.6 | Lelliottia_amnigena_S31_bc31__testmultiplegenomes.RAST.CDS.4462 or Lelliottia_amnigena_S31_bc31__testmultiplegenomes.RAST.CDS.2446 or Lelliottia_amnigena_S31_bc31__testmultiplegenomes.RAST.CDS.2445 or Lelliottia_amnigena_S31_bc31__testmultiplegenomes.RAST.CDS.2444 or Lelliottia_amnigena_S31_bc31__testmultiplegenomes.RAST.CDS.4463 | -
R_rxn01575: L Isoleucine 2 oxoglutarate aminotransferase | 2-Oxoglutarate + L-Isoleucine ⇌ L-Glutamate + (S)-3-Methyl-2-oxopentanoate | cytosol | 2.6.1.42 | Lelliottia_amnigena_S31_bc31__testmultiplegenomes.RAST.CDS.4462 or Lelliottia_amnigena_S31_bc31__testmultiplegenomes.RAST.CDS.2446 or Lelliottia_amnigena_S31_bc31__testmultiplegenomes.RAST.CDS.2444 or Lelliottia_amnigena_S31_bc31__testmultiplegenomes.RAST.CDS.2445 or Lelliottia_amnigena_S31_bc31__testmultiplegenomes.RAST.CDS.4463 | -
R_rxn02934: 2S 3S 3 Hydroxy 2 methylbutanoyl CoA hydro liase | (S)-3-Hydroxy-2-methylbutyryl-CoA ⇌ H2O + Trans-2-Methylbut-2-enoyl-CoA | cytosol | 4.2.1.17 | Lelliottia_amnigena_S31_bc31__testmultiplegenomes.RAST.CDS.2551 or Lelliottia_amnigena_S31_bc31__testmultiplegenomes.RAST.CDS.6910 or Lelliottia_amnigena_S31_bc31__testmultiplegenomes.RAST.CDS.6913 or Lelliottia_amnigena_S31_bc31__testmultiplegenomes.RAST.CDS.2550 or Lelliottia_amnigena_S31_bc31__testmultiplegenomes.RAST.CDS.6909 or Lelliottia_amnigena_S31_bc31__testmultiplegenomes.RAST.CDS.6912 or Lelliottia_amnigena_S31_bc31__testmultiplegenomes.RAST.CDS.2549 | -
R_rxn02949: S 3 Hydroxyisobutyryl CoA hydro lyase | H2O + 2-Methylprop-2-enoyl-CoA ⇌ (S)-3-Hydroxyisobutyryl-CoA | cytosol | 4.2.1.17 | Lelliottia_amnigena_S31_bc31__testmultiplegenomes.RAST.CDS.2551 or Lelliottia_amnigena_S31_bc31__testmultiplegenomes.RAST.CDS.6910 or Lelliottia_amnigena_S31_bc31__testmultiplegenomes.RAST.CDS.6913 or Lelliottia_amnigena_S31_bc31__testmultiplegenomes.RAST.CDS.2550 or Lelliottia_amnigena_S31_bc31__testmultiplegenomes.RAST.CDS.6909 or Lelliottia_amnigena_S31_bc31__testmultiplegenomes.RAST.CDS.6912 or Lelliottia_amnigena_S31_bc31__testmultiplegenomes.RAST.CDS.2549 | -

Genes: Lelliottia_amnigena_S31_bc31__testmultiplegenomes.RAST.CDS.6908, Lelliottia_amnigena_S31_bc31__testmultiplegenomes.RAST.CDS.2548, Lelliottia_amnigena_S31_bc31__testmultiplegenomes.RAST.CDS.6907, Lelliottia_amnigena_S31_bc31__testmultiplegenomes.RAST.CDS.4462, Lelliottia_amnigena_S31_bc31__testmultiplegenomes.RAST.CDS.2446, Lelliottia_amnigena_S31_bc31__testmultiplegenomes.RAST.CDS.4463, Lelliottia_amnigena_S31_bc31__testmultiplegenomes.RAST.CDS.2445, Lelliottia_amnigena_S31_bc31__testmultiplegenomes.RAST.CDS.2444, Lelliottia_amnigena_S31_bc31__testmultiplegenomes.RAST.CDS.2550, Lelliottia_amnigena_S31_bc31__testmultiplegenomes.RAST.CDS.2549, Lelliottia_amnigena_S31_bc31__testmultiplegenomes.RAST.CDS.6912, Lelliottia_amnigena_S31_bc31__testmultiplegenomes.RAST.CDS.6909, Lelliottia_amnigena_S31_bc31__testmultiplegenomes.RAST.CDS.2551, Lelliottia_amnigena_S31_bc31__testmultiplegenomes.RAST.CDS.6910, Lelliottia_amnigena_S31_bc31__testmultiplegenomes.RAST.CDS.6913